A KEGG organism pathway
Organism: Flavobacterium columnare (Prokaryotes > Bacteria > Bacteroidota > Flavobacterium)
Derived from the reference map by orthology, which does not show that the pathway is active here.

Reaction sequence 1
1) Dimethylallyl diphosphate + Isopentenyl diphosphate => Geranyl diphosphate. Dimethylallyl diphosphate + Isopentenyl diphosphate <=> Diphosphate + Geranyl diphosphate (R01658, EC 2.5.1.1). Catalysed by geranylgeranyl diphosphate synthase, type II: FCOL_09615.
2) Geranyl diphosphate + Isopentenyl diphosphate => trans,trans-Farnesyl diphosphate. Geranyl diphosphate + Isopentenyl diphosphate <=> Diphosphate + trans,trans-Farnesyl diphosphate (R02003, EC 2.5.1.10). Catalysed by geranylgeranyl diphosphate synthase, type II: FCOL_09615.
3) trans,trans-Farnesyl diphosphate + Isopentenyl diphosphate => Geranylgeranyl diphosphate. trans,trans-Farnesyl diphosphate + Isopentenyl diphosphate <=> Diphosphate + Geranylgeranyl diphosphate (R02061, EC 2.5.1.29). Catalysed by geranylgeranyl diphosphate synthase, type II: FCOL_09615.

Reaction sequence 2 (genes listed for only part of it)
1) Acetyl-CoA <=> Acetoacetyl-CoA. 2 Acetyl-CoA <=> CoA + Acetoacetyl-CoA (R00238, EC 2.3.1.9). Catalysed by acetyl-CoA C-acetyltransferase: FCOL_06405.
2) Acetoacetyl-CoA + Acetyl-CoA => (S)-3-Hydroxy-3-methylglutaryl-CoA. Reaction R01978. No gene is listed for this step.
3) (S)-3-Hydroxy-3-methylglutaryl-CoA => (R)-Mevalonate. Reaction R02082. No gene is listed for this step.
4) (R)-Mevalonate => (R)-5-Phosphomevalonate. ATP + (R)-Mevalonate <=> ADP + (R)-5-Phosphomevalonate (R02245, EC 2.7.1.36). Catalysed by mevalonate kinase: FCOL_04300.
5) (R)-5-Phosphomevalonate => (R)-5-Diphosphomevalonate. Reaction R03245. No gene is listed for this step.
6) (R)-5-Diphosphomevalonate => Isopentenyl diphosphate. ATP + (R)-5-Diphosphomevalonate <=> ADP + Orthophosphate + Isopentenyl diphosphate + CO2 (R01121, EC 4.1.1.33). Catalysed by diphosphomevalonate decarboxylase: FCOL_04305.
7) Isopentenyl diphosphate <=> Dimethylallyl diphosphate (R01123, EC 5.3.3.2). Catalysed by isopentenyl-diphosphate Delta-isomerase: FCOL_04980.

Further reactions
* (S)-3-Hydroxy-3-methylglutaryl-CoA <=> (R)-Mevalonate. (R)-Mevalonate + CoA + 2 NAD+ <=> (S)-3-Hydroxy-3-methylglutaryl-CoA + 2 NADH + 2 H+ (R02081, EC 1.1.1.88). Catalysed by hydroxymethylglutaryl-CoA reductase: FCOL_04200.
* D-Glyceraldehyde 3-phosphate + Pyruvate <=> 1-Deoxy-D-xylulose 5-phosphate. Pyruvate + D-Glyceraldehyde 3-phosphate <=> 1-Deoxy-D-xylulose 5-phosphate + CO2 (R05636, EC 2.2.1.7). Catalysed by 1-deoxy-D-xylulose-5-phosphate synthase: FCOL_10220.
* trans,trans-Farnesyl diphosphate => di-trans,poly-cis-Undecaprenyl diphosphate. trans,trans-Farnesyl diphosphate + 8 Isopentenyl diphosphate <=> di-trans,poly-cis-Undecaprenyl diphosphate + 8 Diphosphate (R06447, EC 2.5.1.31). Catalysed by undecaprenyl diphosphate synthase: FCOL_04505.
* trans,trans-Farnesyl diphosphate => all-trans-Octaprenyl diphosphate. trans,trans-Farnesyl diphosphate + 5 Isopentenyl diphosphate <=> all-trans-Octaprenyl diphosphate + 5 Diphosphate (R09248, EC 2.5.1.90). Catalysed by octaprenyl-diphosphate synthase: FCOL_03945.

The pathway described above: Terpenoid backbone biosynthesis - Flavobacterium columnare
KEGG pathway fco00900
Class: Metabolism > Metabolism of terpenoids and polyketides

Modules complete in this genome
* C10-C20 isoprenoid biosynthesis, bacteria (M00364)
